Organism: Rhodobium orientis. Proteins placed by automatic annotation (unreviewed entries).

Sub-pathway: dimethylallyl diphosphate from (2E)-4-hydroxy-3-methylbutenyl diphosphate
Step 1 of 1: 4-hydroxy-3-methylbut-2-enyl diphosphate reductase (EC 1.17.7.4). Genes: ispH (CH339_08255, A0A327JP54)
  isopentenyl diphosphate + 2 oxidized [2Fe-2S]-[ferredoxin] + H2O = (2E)-4-hydroxy-3-methylbut-2-enyl diphosphate + 2 reduced [2Fe-2S]-[ferredoxin] + 2 H(+) [RHEA:24488]
  dimethylallyl diphosphate + 2 oxidized [2Fe-2S]-[ferredoxin] + H2O = (2E)-4-hydroxy-3-methylbut-2-enyl diphosphate + 2 reduced [2Fe-2S]-[ferredoxin] + 2 H(+) [RHEA:24825]

Not placed at a step:
Other members. Genes: idi (CH339_08735, A0A327JN99)

Pathway: dimethylallyl diphosphate biosynthesis (isoprenoid biosynthesis) in Rhodobium orientis.
